Glutathione metabolism in Paenibacillus cremeus

Class: Sulfur metabolism. Proteins placed by automatic annotation (unreviewed entries).

Member: glutathione gamma-glutamate hydrolase (EC 3.4.19.13); gamma-glutamyltransferase (EC 2.3.2.2). Genes: ggt (FPZ49_24770, A0A559K532)
  an S-substituted glutathione + H2O = an S-substituted L-cysteinylglycine + L-glutamate [RHEA:59468]
  an N-terminal (5-L-glutamyl)-[peptide] + an alpha-amino acid = 5-L-glutamyl amino acid + an N-terminal L-alpha-aminoacyl-[peptide] [RHEA:23904]
  glutathione + H2O = L-cysteinylglycine + L-glutamate [RHEA:28807]
